ABC transporters - Methanosarcina flavescens
KEGG pathway mfz02010
Organism: Methanosarcina flavescens (Prokaryotes > Archaea > Methanobacteriota > Methanosarcina)
Derived from the reference map by orthology, which does not show that the pathway is active here.
Class: Environmental Information Processing > Membrane transport

## Interactions and regulation (reference wiring, genes placed by orthology)
  Key: -> activation, -| inhibition, => induced expression, =| repressed expression, --- binding, -+- dissociation, ..> indirect effect, -/- lost interaction, ... state change.
  Orthophosphate is linked to the complex of AOB57_010040 [pstB] + pstA + pstC + AOB57_010025 [pstS] (relation type not given)
  Molybdate/Tungstate is linked to wtpA (relation type not given)
  Tungstate is linked to the complex of AOB57_012840 [tupC] + AOB57_012835 [tupB] + AOB57_012830 [tupA] (relation type not given)
  Lipopolysaccharide is linked to the complex of AOB57_003060 [wzt] + AOB57_003065 [wzm] (relation type not given)
  Alkanesulfonate is linked to the complex of AOB57_008585 [ssuB] + AOB57_008590 [ssuC] + AOB57_008595 [ssuA] (relation type not given)
  Molybdate is linked to the complex of AOB57_008050 [modC] + AOB57_008055 [modB] + modA (relation type not given)
  Lipoprotein is linked to the complex of AOB57_013305 [lolD] + AOB57_001700 [lolC_E_F]/AOB57_013325 [lolC_E_F] (relation type not given)
  Betaine/Choline/L-Proline is linked to the complex of AOB57_000300 [proV] + AOB57_000305 [proW] + AOB57_000310 [proX] (relation type not given)
  Zinc cation is linked to the complex of AOB57_008460 [znuC] + AOB57_008465 [znuB] + AOB57_008455 [znuA] (relation type not given)
  Cobalt ion is linked to the complex of cbiQ + cbiM/AOB57_011130 [cbiM] + AOB57_006580 [cbiO]/AOB57_011115 [cbiO] + AOB57_006595 [cbiN]/AOB57_011125 [cbiN] (relation type not given)
  Nickel is linked to the complex of cbiQ + cbiM/AOB57_011130 [cbiM] + AOB57_006580 [cbiO]/AOB57_011115 [cbiO] (relation type not given)
  Biotin is linked to AOB57_007195 [bioY] (relation type not given)
  Biotin is linked to the complex of AOB57_007210 [ecfT]/AOB57_009975 [ecfT] + AOB57_007200 [ecfA1] + AOB57_007195 [bioY] + AOB57_007205 [ecfA2] (relation type not given)

## Genes
  AOB57_012830: tungsten ABC transporter substrate-binding protein [K05772]
  AOB57_012835: ABC transporter permease subunit [K05773]
  AOB57_012840: ABC transporter ATP-binding protein [K06857; EC 7.3.2.6]
  wtpA (AOB57_009380): tungstate ABC transporter substrate-binding protein WtpA [K15495]
  AOB57_008595: ABC transporter substrate-binding protein [K15553]
  AOB57_008590: ABC transporter permease [K15554]
  AOB57_008585: ABC transporter ATP-binding protein [K15555; EC 7.6.2.14]
  modA (AOB57_008060): molybdate ABC transporter substrate-binding protein [K02020]
  AOB57_008055: ABC transporter permease subunit [K02018]
  AOB57_008050: ATP-binding cassette domain-containing protein [K02017; EC 7.3.2.5]
  AOB57_000310: glycine betaine ABC transporter substrate-binding protein [K02002]
  AOB57_000305: proline/glycine betaine ABC transporter permease [K02001]
  AOB57_000300: glycine betaine/L-proline ABC transporter ATP-binding protein [K02000; EC 7.6.2.9]
  AOB57_010025: PstS family phosphate ABC transporter substrate-binding protein [K02040]
  pstC (AOB57_010030): phosphate ABC transporter permease subunit PstC [K02037]
  pstA (AOB57_010035): phosphate ABC transporter permease PstA [K02038]
  AOB57_010040: phosphate ABC transporter ATP-binding protein [K02036; EC 7.3.2.1]
  AOB57_008455: zinc ABC transporter substrate-binding protein [K09815]
  AOB57_008465: metal ABC transporter permease [K09816]
  AOB57_008460: ABC transporter ATP-binding protein [K09817; EC 7.2.2.20]
  AOB57_006595: cobalamin biosynthesis protein CbiN [K02009]
  AOB57_011125: energy-coupling factor ABC transporter substrate-binding protein [K02009]
  cbiM (AOB57_006590): cobalt transporter CbiM [K02007]
  AOB57_011130: energy-coupling factor ABC transporter permease [K02007]
  cbiM (AOB57_000595): cobalt transporter CbiM [K02007]
  cbiQ (AOB57_006585): cobalt ECF transporter T component CbiQ [K02008]
  cbiQ (AOB57_011120): cobalt ECF transporter T component CbiQ [K02008]
  AOB57_006580: ATP-binding cassette domain-containing protein [K02006]
  AOB57_011115: ATP-binding cassette domain-containing protein [K02006]
  AOB57_007195: biotin transporter BioY [K03523]
  AOB57_007210: energy-coupling factor transporter transmembrane protein EcfT [K16785]
  AOB57_009975: energy-coupling factor transporter transmembrane protein EcfT [K16785]
  AOB57_007200: energy-coupling factor transporter ATPase [K16786; EC 7.-.-.-]
  AOB57_007205: ATP-binding cassette domain-containing protein [K16787; EC 7.-.-.-]
  AOB57_003065: ABC transporter permease [K09690]
  AOB57_003060: ABC transporter ATP-binding protein [K09691; EC 7.5.2.14]
  AOB57_001700: ABC transporter permease [K09808]
  AOB57_013325: ABC transporter permease [K09808]
  AOB57_013305: ABC transporter ATP-binding protein [K09810; EC 7.6.2.-]
